Phosphatidylinositol phosphate biosynthesis in Pipistrellus kuhlii

Class: Phospholipid metabolism. Proteins placed by automatic annotation (unreviewed entries).

Member: phosphatidylinositol-4,5-bisphosphate 3-kinase (EC 2.7.1.153); phosphatidylinositol 3-kinase (EC 2.7.1.137). Genes: mPipKuh1_013540 (A0A7J7T131)
  a 1,2-diacyl-sn-glycero-3-phospho-(1D-myo-inositol-4,5-bisphosphate) + ATP = a 1,2-diacyl-sn-glycero-3-phospho-(1D-myo-inositol-3,4,5-trisphosphate) + ADP + H(+) [RHEA:21292]
  a 1,2-diacyl-sn-glycero-3-phospho-(1D-myo-inositol) + ATP = a 1,2-diacyl-sn-glycero-3-phospho-(1D-myo-inositol-3-phosphate) + ADP + H(+) [RHEA:12709]
  1-octadecanoyl-2-(5Z,8Z,11Z,14Z)-eicosatetraenoyl-sn-glycero-3-phospho-1D-myo-inositol 4,5-bisphosphate + ATP = 1-octadecanoyl-2-(5Z,8Z,11Z,14Z-eicosatetraenoyl)-sn-glycero-3-phospho-(1D-myo-inositol 3,4,5-triphosphate) + ADP + H(+) [RHEA:43396]
Member: phosphatidylinositol-4,5-bisphosphate 3-kinase (EC 2.7.1.153); non-specific serine/threonine protein kinase (EC 2.7.11.1); phosphatidylinositol 3-kinase (EC 2.7.1.137); phosphatidylinositol-4-phosphate 3-kinase (EC 2.7.1.154). Genes: mPipKuh1_013541 (A0A7J7WM98)
  a 1,2-diacyl-sn-glycero-3-phospho-(1D-myo-inositol-4,5-bisphosphate) + ATP = a 1,2-diacyl-sn-glycero-3-phospho-(1D-myo-inositol-3,4,5-trisphosphate) + ADP + H(+) [RHEA:21292]
  L-seryl-[protein] + ATP = O-phospho-L-seryl-[protein] + ADP + H(+) [RHEA:17989]
  a 1,2-diacyl-sn-glycero-3-phospho-(1D-myo-inositol) + ATP = a 1,2-diacyl-sn-glycero-3-phospho-(1D-myo-inositol-3-phosphate) + ADP + H(+) [RHEA:12709]
  a 1,2-diacyl-sn-glycero-3-phospho-(1D-myo-inositol 4-phosphate) + ATP = a 1,2-diacyl-sn-glycero-3-phospho-(1D-myo-inositol-3,4-bisphosphate) + ADP + H(+) [RHEA:18373]
Member: phosphatidylinositol-4,5-bisphosphate 3-kinase (EC 2.7.1.153); non-specific serine/threonine protein kinase (EC 2.7.11.1); phosphatidylinositol 3-kinase (EC 2.7.1.137). Genes: mPipKuh1_013538 (A0A7J8AA08)
  a 1,2-diacyl-sn-glycero-3-phospho-(1D-myo-inositol-4,5-bisphosphate) + ATP = a 1,2-diacyl-sn-glycero-3-phospho-(1D-myo-inositol-3,4,5-trisphosphate) + ADP + H(+) [RHEA:21292]
  L-seryl-[protein] + ATP = O-phospho-L-seryl-[protein] + ADP + H(+) [RHEA:17989]
  a 1,2-diacyl-sn-glycero-3-phospho-(1D-myo-inositol) + ATP = a 1,2-diacyl-sn-glycero-3-phospho-(1D-myo-inositol-3-phosphate) + ADP + H(+) [RHEA:12709]
  1-octadecanoyl-2-(5Z,8Z,11Z,14Z)-eicosatetraenoyl-sn-glycero-3-phospho-1D-myo-inositol 4,5-bisphosphate + ATP = 1-octadecanoyl-2-(5Z,8Z,11Z,14Z-eicosatetraenoyl)-sn-glycero-3-phospho-(1D-myo-inositol 3,4,5-triphosphate) + ADP + H(+) [RHEA:43396]
  1,2-dioctanoyl-sn-glycero-3-phospho-(1D-myo-inositol-4,5-bisphosphate) + ATP = 1,2-dioctanoyl-sn-glycero-3-phospho-(1D-myo-inositol-3,4,5-trisphosphate) + ADP + H(+) [RHEA:55632]
Member: phosphatidylinositol-4,5-bisphosphate 3-kinase (EC 2.7.1.153); non-specific serine/threonine protein kinase (EC 2.7.11.1). Genes: mPipKuh1_013539 (A0A7J7WDW6)
  a 1,2-diacyl-sn-glycero-3-phospho-(1D-myo-inositol-4,5-bisphosphate) + ATP = a 1,2-diacyl-sn-glycero-3-phospho-(1D-myo-inositol-3,4,5-trisphosphate) + ADP + H(+) [RHEA:21292]
  L-seryl-[protein] + ATP = O-phospho-L-seryl-[protein] + ADP + H(+) [RHEA:17989]
  1-octadecanoyl-2-(5Z,8Z,11Z,14Z)-eicosatetraenoyl-sn-glycero-3-phospho-1D-myo-inositol 4,5-bisphosphate + ATP = 1-octadecanoyl-2-(5Z,8Z,11Z,14Z-eicosatetraenoyl)-sn-glycero-3-phospho-(1D-myo-inositol 3,4,5-triphosphate) + ADP + H(+) [RHEA:43396]
